Pathway: Sphingolipid metabolism - Frondihabitans sp. PAMC 28766
KEGG pathway frp00600
Organism: Frondihabitans sp. PAMC 28766 (Prokaryotes > Bacteria > Actinomycetota > Frondihabitans)
The steps and any description are KEGG's general ones. This genome's genes are matched to them by orthology.
Class: Metabolism > Lipid metabolism

Reactions:
  Digalactosylceramide => Galactosylceramide. Digalactosylceramide + H2O <=> Galactosylceramide + D-Galactose (R04019, EC 3.2.1.22). Catalysed by alpha-galactosidase: AX769_03930, AX769_03945, AX769_11700.
  Lactosylceramide => Glucosylceramide. Lactosylceramide + H2O <=> Glucosylceramide + D-Galactose (R03355, EC 3.2.1.23). Catalysed by beta-galactosidase: AX769_00230, AX769_20780.
  Gangliotriaosylceramide-II3 sulfate => Lactosylceramide sulfate. Gangliotriaosylceramide-II3 sulfate + H2O <=> Lactosylceramide sulfate + N-Acetyl-D-galactosamine (R12963, EC 3.2.1.52). Catalysed by hexosaminidase: AX769_06520.
  Globoside => alpha-D-Galactosyl-(1->4)-beta-D-galactosyl-(1->4)-beta-D-glucosyl-(1<->1)-ceramide. alpha-D-Galactosyl-(1->4)-beta-D-galactosyl-(1->4)-beta-D-glucosyl-(1<->1)-ceramide + N-Acetyl-D-galactosamine <=> Globoside + H2O (R04184, EC 3.2.1.52). Catalysed by hexosaminidase: AX769_06520.
  alpha-D-Galactosyl-(1->4)-beta-D-galactosyl-(1->4)-beta-D-glucosyl-(1<->1)-ceramide => Lactosylceramide. alpha-D-Galactosyl-(1->4)-beta-D-galactosyl-(1->4)-beta-D-glucosyl-(1<->1)-ceramide + H2O <=> D-Galactose + Lactosylceramide (R03618, EC 3.2.1.22). Catalysed by alpha-galactosidase: AX769_03930, AX769_03945, AX769_11700.
  N-Acetyl-D-galactosaminyl-(N-acetylneuraminyl)-D-galactosyl-D-glucosylceramide => GM3. N-Acetyl-D-galactosaminyl-(N-acetylneuraminyl)-D-galactosyl-D-glucosylceramide + H2O <=> GM3 + N-Acetyl-D-galactosamine (R04586, EC 3.2.1.52). Catalysed by hexosaminidase: AX769_06520.
  GA2 => Lactosylceramide. GA2 + H2O <=> Lactosylceramide + N-Acetyl-D-galactosamine (R03492, EC 3.2.1.52). Catalysed by hexosaminidase: AX769_06520.
